MapMan bin: Cytoskeleton organisation > microtubular network > microtubule dynamics > cortical microtubule organisation > regulatory protein (CORD)
Species: Brassica napus
Database: MapMan bin assignment (PLAZA 5.0)
Identifier: 20.1.5.4.2
Parent bin: Cytoskeleton organisation > microtubular network > microtubule dynamics > cortical microtubule organisation

Genes assigned to this bin (20):
- A08p06980
- A08p28020
- A05p19080
- A05p13680
- C02p38990
- C04p17880
- C08p22100
- C08p12140
- A04p08730
- C08p08240
- A09p65770
- A10p08330
- A05p35300
- C04p28370
- A03p41320
- C04p42540
- C05p22970
- C03p50480
- C05p53480
- A09p41030
